External stimuli response > symbiont > solute transport
Avicennia marina, MapMan bin assignment (PLAZA 5.0)

Identifier: 26.10.4
Parent bin: External stimuli response > symbiont
Child terms with annotated genes: External stimuli response > symbiont > solute transport > lipid transporter (STR) (1)

External stimuli response > symbiont > solute transport > lipid transporter (STR) (1):
MSTRG.23021
